One subsystem of EMBL GEMs Mycobacterium iranicum DSM 45541, a genome-scale metabolic model of Mycobacterium iranicum DSM 45541: 3 reactions and 3 genes.
The model file names no subsystems; reactions are grouped by the subsystem or pathway that their identifiers have in BiGG, VMH, KEGG or MetaCyc, so a group may be only a fragment of its pathway.

1. HSDx, EC 1.1.1.3
   L-Homoserine + Nicotinamide adenine dinucleotide ⇌ L-Aspartate 4-semialdehyde + H+ + Nicotinamide adenine dinucleotide - reduced  (cytosol)
   Genes: WP_024449274.1

2. L-allo-Threonine Aldolase, EC 4.1.2.5
   L-Allo-threonine → Acetaldehyde + Glycine  (cytosol)
   Genes: WP_085173353.1 or ACZ02S_RS22720

3. Threonine aldolase, EC 4.1.2.5
   L-Threonine → Acetaldehyde + Glycine  (cytosol)
   Genes: WP_085173353.1 or ACZ02S_RS22720

Genes: WP_024449274.1, WP_085173353.1, ACZ02S_RS22720

Subsystem: Glycine, serine, alanine, and threonine metabolism